Ubiquinone and other terpenoid-quinone biosynthesis in Candidatus Blochmannia chromaiodes str. 640
Subsystem of Path2Models BMID000000142423, a genome-scale metabolic model of Candidatus Blochmannia chromaiodes str. 640. It holds 19 reactions and 9 genes.
The model assigns no subsystems; reactions are grouped by the KEGG pathway of their KEGG reaction, so a group may be only a fragment of its pathway. Arrows are two-way because the pipeline did not curate directions.

reaction | equation | compartment | EC | gene rule | PMID
MNXR3953_i: S-adenosyl-L-methionine:3-(all-trans-octaprenyl)benzene-1,2-diol 2-O-methyltransferase | H(+) + 2-methoxy-6-(all-trans-octaprenyl)phenol + S-adenosyl-L-homocysteine <-> S-adenosyl-L-methionine + 3-(all-trans-octaprenyl)benzene-1,2-diol | intracellular | 2.1.1.222, 2.1.1.64 | BCHRO640_508 | -
MNXR15867_i: R04987 | 3-(all-trans-octaprenyl)benzene-1,2-diol + H2O + NADP(+) <-> H(+) + 2-octaprenylphenol + dioxygen + NADPH | intracellular | 1.14.13.- | BCHRO640_671 | -
MNXR3978_i: 3-octaprenyl-4-hydroxybenzoate carboxy-lyase | H(+) + 4-hydroxy-3-octaprenylbenzoate <-> CO(2) + 2-octaprenylphenol | intracellular | 4.1.1.- | BCHRO640_397 or BCHRO640_670 | -
MNXR59754_i: 4-hydroxy-3-polyprenylbenzoate carboxy-lyase | H(+) + 4-Hydroxy-3-polyprenylbenzoate <-> CO(2) + 2-Polyprenylphenol | intracellular | 4.1.1.- | BCHRO640_397 or BCHRO640_670 | -
MNXR18370_i: 2-polyprenylphenol,NADPH:oxygen oxidoreductase (6-hydroxylating) | H2O + NADP(+) + 2-Polyprenyl-6-hydroxyphenol <-> H(+) + dioxygen + 2-Polyprenylphenol + NADPH | intracellular | - | BCHRO640_671 | -
MNXR18374_i: R08773 | H2O + 2-Polyprenyl-6-methoxy-1,4-benzoquinone <-> dioxygen + 2-Polyprenyl-6-methoxyphenol | intracellular | 1.14.13.- | BCHRO640_273 | -
MNXR18371_i: S-adenosyl-L-methionine:3-polyprenylcatechol 1-O-methyltransferase | H(+) + S-adenosyl-L-homocysteine + 2-Polyprenyl-6-methoxyphenol <-> S-adenosyl-L-methionine + 2-Polyprenyl-6-hydroxyphenol | intracellular | 2.1.1.222 | BCHRO640_508 | -
MNXR60921_i: R08781 | S-adenosyl-L-homocysteine + Ubiquinone <-> S-adenosyl-L-methionine + 2-Polyprenyl-3-methyl-5-hydroxy-6-methoxy-1,4-benzoquinone | intracellular | 2.1.1.114, 2.1.1.64 | BCHRO640_508 | -
MNXR60918_i: R08775 | H2O + NADP(+) + 2-Polyprenyl-3-methyl-5-hydroxy-6-methoxy-1,4-benzoquinone <-> H(+) + dioxygen + NADPH + 2-Polyprenyl-3-methyl-6-methoxy-1,4-benzoquinone | intracellular | 1.14.13.- | BCHRO640_336 | -
MNXR60917_i: R08774 | S-adenosyl-L-homocysteine + 2-Polyprenyl-3-methyl-6-methoxy-1,4-benzoquinone <-> S-adenosyl-L-methionine + 2-Polyprenyl-6-methoxy-1,4-benzoquinone | intracellular | 2.1.1.201 | BCHRO640_672 | -
MNXR59897_i: R05614 | H(+) + S-adenosyl-L-homocysteine + Ubiquinone-8 <-> S-adenosyl-L-methionine + 5-hydroxy-6-methoxy-3-methyl-2-octaprenyl-1,4-benzoquinone | intracellular | 2.1.1.64 | BCHRO640_508 | -
MNXR60025_i: 2-Octaprenyl-3-methyl-6-methoxy-1,4-benzoquinone ,NADPH2:oxygen oxidoreductase | H2O + NADP(+) + 5-hydroxy-6-methoxy-3-methyl-2-octaprenyl-1,4-benzoquinone <-> H(+) + dioxygen + NADPH + 2-Octaprenyl-3-methyl-6-methoxy-1,4-benzoquinone | intracellular | 1.14.13.- | BCHRO640_336 | -
MNXR56039_i: methyltransferase | H(+) + S-adenosyl-L-homocysteine + 2-Octaprenyl-3-methyl-6-methoxy-1,4-benzoquinone <-> S-adenosyl-L-methionine + 6-methoxy-2-octaprenyl-1,4-benzoquinone | intracellular | 2.1.1.163, 2.1.1.201 | BCHRO640_672 | -
MNXR36135_i: R04989 | 2-methoxy-6-(all-trans-octaprenyl)phenol + dioxygen + NADPH <-> 6-methoxy-2-octaprenyl-1,4-benzoquinone + H2O + NADP(+) | intracellular | 1.14.13.- | BCHRO640_273 | -
MNXR60302_i: R06859 | H(+) + Phylloquinone + S-adenosyl-L-homocysteine <-> S-adenosyl-L-methionine + demethylphylloquinone | intracellular | 2.1.1.163 | BCHRO640_672 | -
MNXR59755_i: S-adenosyl-L-methione:demethylmenaquinone methyltransferase | H(+) + S-adenosyl-L-homocysteine + Menaquinone <-> S-adenosyl-L-methionine + 2-Demethylmenaquinone | intracellular | 2.1.1.163 | BCHRO640_672 | -
MNXR32524_i: L-tyrosine:2-oxoglutarate aminotransferase | 2-oxoglutarate + L-tyrosine zwitterion <-> 3-(4-hydroxyphenyl)pyruvate + L-glutamate | intracellular | 2.6.1.1, 2.6.1.5, 2.6.1.57, 2.6.1.9 | BCHRO640_493 | -
MNXR59756_i: Polyisopentenylpyrolinate:4-hydroxybenzoate nonaprenyltransferase | H(+) + diphosphate(3-) + 4-Hydroxy-3-polyprenylbenzoate <-> 4-hydroxybenzoate + all-trans-Polyprenyl diphosphate | intracellular | 2.5.1.-, 2.5.1.39 | BCHRO640_025 | -
MNXR55621_i: all-trans-octaprenyl-diphosphate:4-hydroxybenzoate 3-octaprenyltransferase | 4-hydroxybenzoate + all-trans-Octaprenyl diphosphate <-> diphosphate(3-) + 4-hydroxy-3-octaprenylbenzoate | intracellular | 2.5.1.-, 2.5.1.39 | BCHRO640_025 | -

Genes: BCHRO640_508, BCHRO640_671, BCHRO640_397, BCHRO640_670, BCHRO640_025, BCHRO640_672, BCHRO640_273, BCHRO640_336, BCHRO640_493